Organism: Hansschlegelia quercus. Proteins placed by automatic annotation (unreviewed entries).

Sub-pathway: xanthine from guanine
Step 1 of 1: guanine deaminase (EC 3.5.4.3). Genes: guaD (EYR15_01075, A0A4Q9GRP9)
  guanine + H2O + H(+) = xanthine + NH4(+) [RHEA:14665]

Pathway: guanine degradation (purine metabolism) in Hansschlegelia quercus.
